Zpz_sc01013.1.g00090.1.am.mk targets (part 4 of 7)
Zoysia pacifica, PlantRegMap

Method: promoter motif matches that lie in conserved elements or pass the FunTFBS conservation filter

Targets with a motif in a conserved element, continued:
Zpz_sc00356.1.g00140.1.am.mk Zpz_sc00356.1.g00180.1.am.mk Zpz_sc00356.1.g00350.1.sm.mkhc Zpz_sc00356.1.g00400.1.es.mkhc Zpz_sc00356.1.g00450.1.sm.mkhc Zpz_sc00357.1.g00170.1.sm.mk Zpz_sc00357.1.g00300.1.am.mk Zpz_sc00358.1.g00100.1.sm.mkhc Zpz_sc00358.1.g00130.1.am.mkhc Zpz_sc00358.1.g00160.1.sm.mkhc Zpz_sc00358.1.g00170.1.sm.mkhc Zpz_sc00358.1.g00220.1.sm.mkhc Zpz_sc00358.1.g00230.1.sm.mkhc Zpz_sc00358.1.g00330.1.sm.mkhc Zpz_sc00358.1.g00400.1.sm.mkhc Zpz_sc00359.1.g00190.1.sm.mkhc Zpz_sc00359.1.g00200.1.sm.mk Zpz_sc00360.1.g00020.1.am.mk Zpz_sc00360.1.g00100.1.sm.mkhc Zpz_sc00360.1.g00240.1.sm.mk Zpz_sc00360.1.g00290.1.sm.mkhc Zpz_sc00361.1.g00050.1.am.mk Zpz_sc00361.1.g00060.1.sm.mk Zpz_sc00361.1.g00080.1.sm.mkhc Zpz_sc00361.1.g00110.1.am.mkhc
Zpz_sc00361.1.g00180.1.sm.mk Zpz_sc00361.1.g00190.1.sm.mkhc Zpz_sc00361.1.g00310.1.am.mk Zpz_sc00361.1.g00320.1.am.mk Zpz_sc00361.1.g00350.1.sm.mkhc Zpz_sc00361.1.g00360.1.sm.mk Zpz_sc00361.1.g00370.1.sm.mkhc Zpz_sc00362.1.g00010.1.sm.mkhc Zpz_sc00362.1.g00020.1.am.mk Zpz_sc00362.1.g00070.1.sm.mk Zpz_sc00362.1.g00220.1.am.mk Zpz_sc00363.1.g00060.1.sm.mkhc Zpz_sc00363.1.g00380.1.sm.mkhc Zpz_sc00363.1.g00390.1.sm.mk Zpz_sc00364.1.g00170.1.sm.mkhc Zpz_sc00365.1.g00030.1.sm.mkhc Zpz_sc00365.1.g00050.1.sm.mkhc Zpz_sc00365.1.g00090.1.am.mk Zpz_sc00365.1.g00100.1.am.mk Zpz_sc00365.1.g00120.1.sm.mk Zpz_sc00365.1.g00180.1.sm.mkhc Zpz_sc00365.1.g00260.1.sm.mk Zpz_sc00366.1.g00020.1.sm.mkhc Zpz_sc00366.1.g00330.1.sm.mkhc Zpz_sc00367.1.g00020.1.sm.mkhc
Zpz_sc00367.1.g00030.1.am.mk Zpz_sc00367.1.g00100.1.sm.mk Zpz_sc00367.1.g00130.1.sm.mkhc Zpz_sc00368.1.g00010.1.am.mk Zpz_sc00368.1.g00030.1.sm.mk Zpz_sc00368.1.g00110.1.am.mk Zpz_sc00368.1.g00260.1.sm.mkhc Zpz_sc00368.1.g00290.1.am.mk Zpz_sc00368.1.g00450.1.am.mk Zpz_sc00371.1.g00140.1.sm.mkhc Zpz_sc00371.1.g00190.1.sm.mk Zpz_sc00371.1.g00390.1.sm.mk Zpz_sc00371.1.g00400.1.sm.mkhc Zpz_sc00371.1.g00410.1.sm.mkhc Zpz_sc00371.1.g00420.1.sm.mk Zpz_sc00372.1.g00030.1.sm.mkhc Zpz_sc00372.1.g00190.1.sm.mkhc Zpz_sc00372.1.g00460.1.sm.mk Zpz_sc00373.1.g00070.1.sm.mkhc Zpz_sc00373.1.g00080.1.sm.mkhc Zpz_sc00373.1.g00130.1.sm.mk Zpz_sc00373.1.g00140.1.sm.mkhc Zpz_sc00373.1.g00350.1.sm.mkhc Zpz_sc00374.1.g00190.1.sm.mkhc Zpz_sc00374.1.g00200.1.am.mk
Zpz_sc00374.1.g00310.1.sm.mkhc Zpz_sc00374.1.g00320.1.am.mk Zpz_sc00375.1.g00150.1.sm.mkhc Zpz_sc00375.1.g00430.1.sm.mkhc Zpz_sc00376.1.g00130.1.am.mkhc Zpz_sc00376.1.g00140.1.sm.mkhc Zpz_sc00377.1.g00330.1.sm.mkhc Zpz_sc00378.1.g00060.1.sm.mkhc Zpz_sc00378.1.g00090.1.sm.mk Zpz_sc00379.1.g00100.1.am.mk Zpz_sc00379.1.g00260.1.am.mk Zpz_sc00379.1.g00340.1.am.mk Zpz_sc00381.1.g00050.1.sm.mk Zpz_sc00381.1.g00140.1.sm.mkhc Zpz_sc00381.1.g00180.1.sm.mkhc Zpz_sc00381.1.g00220.1.sm.mkhc Zpz_sc00382.1.g00110.1.sm.mkhc Zpz_sc00382.1.g00260.1.am.mk Zpz_sc00382.1.g00280.1.sm.mkhc Zpz_sc00382.1.g00380.1.sm.mkhc Zpz_sc00382.1.g00390.1.am.mk Zpz_sc00382.1.g00400.1.sm.mkhc Zpz_sc00382.1.g00420.1.sm.mkhc Zpz_sc00382.1.g00430.1.am.mk Zpz_sc00384.1.g00200.1.sm.mkhc
Zpz_sc00385.1.g00030.1.sm.mkhc Zpz_sc00385.1.g00110.1.sm.mkhc Zpz_sc00385.1.g00180.1.sm.mk Zpz_sc00385.1.g00470.1.am.mk Zpz_sc00385.1.g00570.1.sm.mk Zpz_sc00388.1.g00060.1.am.mk Zpz_sc00388.1.g00200.1.sm.mkhc Zpz_sc00389.1.g00240.1.am.mk Zpz_sc00390.1.g00100.1.sm.mk Zpz_sc00391.1.g00100.1.am.mkhc Zpz_sc00391.1.g00120.1.sm.mkhc Zpz_sc00391.1.g00160.1.sm.mk Zpz_sc00391.1.g00220.1.am.mk Zpz_sc00391.1.g00240.1.sm.mkhc Zpz_sc00392.1.g00090.1.am.mkhc Zpz_sc00393.1.g00040.1.sm.mkhc Zpz_sc00393.1.g00090.1.am.mkhc Zpz_sc00393.1.g00100.1.sm.mk Zpz_sc00394.1.g00150.1.sm.mkhc Zpz_sc00394.1.g00190.1.sm.mkhc Zpz_sc00394.1.g00230.1.sm.mk Zpz_sc00395.1.g00030.1.am.mk Zpz_sc00395.1.g00070.1.am.mk Zpz_sc00395.1.g00080.1.sm.mkhc Zpz_sc00395.1.g00340.1.am.mk
Zpz_sc00395.1.g00460.1.sm.mk Zpz_sc00396.1.g00130.1.am.mk Zpz_sc00397.1.g00010.1.sm.mkhc Zpz_sc00397.1.g00200.1.sm.mkhc Zpz_sc00398.1.g00120.1.sm.mk Zpz_sc00399.1.g00090.1.am.mkhc Zpz_sc00399.1.g00110.1.am.mk Zpz_sc00399.1.g00200.1.am.mk Zpz_sc00400.1.g00080.1.sm.mkhc Zpz_sc00403.1.g00010.1.sm.mkhc Zpz_sc00403.1.g00020.1.sm.mkhc Zpz_sc00403.1.g00030.1.sm.mk Zpz_sc00403.1.g00100.1.sm.mk Zpz_sc00405.1.g00130.1.am.mkhc Zpz_sc00405.1.g00150.1.am.mkhc Zpz_sc00405.1.g00260.1.am.mk Zpz_sc00406.1.g00040.1.sm.mk Zpz_sc00406.1.g00070.1.am.mk Zpz_sc00406.1.g00080.1.sm.mk Zpz_sc00406.1.g00260.1.sm.mk Zpz_sc00406.1.g00280.1.am.mk Zpz_sc00406.1.g00410.1.am.mk Zpz_sc00406.1.g00440.1.sm.mkhc Zpz_sc00409.1.g00030.1.sm.mkhc Zpz_sc00410.1.g00010.1.sm.mk
Zpz_sc00410.1.g00100.1.sm.mk Zpz_sc00410.1.g00300.1.am.mk Zpz_sc00411.1.g00020.1.sm.mkhc Zpz_sc00411.1.g00070.1.am.mkhc Zpz_sc00411.1.g00090.1.am.mk Zpz_sc00411.1.g00230.1.sm.mkhc Zpz_sc00411.1.g00300.1.sm.mkhc Zpz_sc00412.1.g00160.1.sm.mk Zpz_sc00412.1.g00250.1.am.mkhc Zpz_sc00412.1.g00270.1.sm.mkhc Zpz_sc00412.1.g00300.1.sm.mk Zpz_sc00412.1.g00320.1.sm.mk Zpz_sc00412.1.g00330.1.am.mkhc Zpz_sc00412.1.g00340.1.sm.mkhc Zpz_sc00412.1.g00420.1.sm.mkhc Zpz_sc00414.1.g00140.1.sm.mk Zpz_sc00414.1.g00150.1.sm.mk Zpz_sc00414.1.g00160.1.sm.mk Zpz_sc00414.1.g00370.1.am.mk Zpz_sc00418.1.g00010.1.am.mk Zpz_sc00418.1.g00040.1.sm.mkhc Zpz_sc00418.1.g00120.1.sm.mk Zpz_sc00418.1.g00150.1.sm.mkhc Zpz_sc00418.1.g00160.1.sm.mkhc Zpz_sc00418.1.g00180.1.sm.mk
Zpz_sc00418.1.g00190.1.sm.mkhc Zpz_sc00418.1.g00350.1.sm.mk Zpz_sc00419.1.g00010.1.am.mk Zpz_sc00419.1.g00020.1.am.mk Zpz_sc00419.1.g00030.1.sm.mkhc Zpz_sc00419.1.g00050.1.sm.mkhc Zpz_sc00419.1.g00110.1.am.mkhc Zpz_sc00419.1.g00190.1.sm.mkhc Zpz_sc00419.1.g00210.1.sm.mk Zpz_sc00419.1.g00220.1.am.mk Zpz_sc00419.1.g00240.1.sm.mkhc Zpz_sc00419.1.g00340.1.am.mk Zpz_sc00420.1.g00010.1.sm.mkhc Zpz_sc00420.1.g00090.1.sm.mk Zpz_sc00420.1.g00220.1.am.mkhc Zpz_sc00420.1.g00230.1.sm.mk Zpz_sc00421.1.g00020.1.sm.mk Zpz_sc00421.1.g00100.1.am.mkhc Zpz_sc00421.1.g00180.1.am.mk Zpz_sc00421.1.g00190.1.sm.mk Zpz_sc00421.1.g00390.1.sm.mkhc Zpz_sc00422.1.g00110.1.sm.mkhc Zpz_sc00422.1.g00380.1.sm.mk Zpz_sc00425.1.g00230.1.sm.mkhc Zpz_sc00425.1.g00250.1.sm.mk
Zpz_sc00426.1.g00200.1.sm.mkhc Zpz_sc00426.1.g00330.1.sm.mk Zpz_sc00426.1.g00340.1.am.mk Zpz_sc00428.1.g00050.1.sm.mkhc Zpz_sc00433.1.g00130.1.sm.mkhc Zpz_sc00433.1.g00190.1.sm.mkhc Zpz_sc00433.1.g00340.1.sm.mk Zpz_sc00434.1.g00080.1.sm.mkhc Zpz_sc00434.1.g00270.1.am.mk Zpz_sc00435.1.g00140.1.am.mk Zpz_sc00435.1.g00220.1.sm.mk Zpz_sc00435.1.g00250.1.sm.mk Zpz_sc00435.1.g00260.1.sm.mkhc Zpz_sc00435.1.g00380.1.sm.mkhc Zpz_sc00435.1.g00390.1.sm.mkhc Zpz_sc00435.1.g00400.1.sm.mkhc Zpz_sc00435.1.g00430.1.sm.mkhc Zpz_sc00435.1.g00470.1.am.mkhc Zpz_sc00435.1.g00480.1.am.mk Zpz_sc00436.1.g00150.1.sm.mkhc Zpz_sc00437.1.g00230.1.sm.mk Zpz_sc00438.1.g00080.1.am.mk Zpz_sc00438.1.g00250.1.sm.mk Zpz_sc00438.1.g00270.1.am.mkhc Zpz_sc00438.1.g00330.1.sm.mk
Zpz_sc00441.1.g00070.1.sm.mkhc Zpz_sc00441.1.g00140.1.sm.mk Zpz_sc00441.1.g00180.1.sm.mkhc Zpz_sc00443.1.g00170.1.sm.mkhc Zpz_sc00443.1.g00230.1.sm.mkhc Zpz_sc00443.1.g00350.1.am.mk Zpz_sc00443.1.g00360.1.am.mk Zpz_sc00444.1.g00180.1.am.mk Zpz_sc00444.1.g00260.1.sm.mkhc Zpz_sc00445.1.g00160.1.am.mk Zpz_sc00445.1.g00200.1.sm.mkhc Zpz_sc00445.1.g00240.1.sm.mkhc Zpz_sc00445.1.g00250.1.sm.mk Zpz_sc00446.1.g00120.1.am.mk Zpz_sc00446.1.g00130.1.sm.mkhc Zpz_sc00447.1.g00030.1.sm.mk Zpz_sc00448.1.g00090.1.sm.mkhc Zpz_sc00448.1.g00100.1.sm.mk Zpz_sc00448.1.g00220.1.sm.mk Zpz_sc00452.1.g00020.1.sm.mk Zpz_sc00452.1.g00160.1.sm.mk Zpz_sc00452.1.g00170.1.sm.mkhc Zpz_sc00452.1.g00290.1.sm.mk Zpz_sc00452.1.g00300.1.sm.mkhc Zpz_sc00452.1.g00320.1.am.mk
Zpz_sc00458.1.g00040.1.sm.mkhc Zpz_sc00459.1.g00030.1.sm.mkhc Zpz_sc00459.1.g00040.1.sm.mkhc Zpz_sc00459.1.g00170.1.sm.mkhc Zpz_sc00459.1.g00350.1.am.mk Zpz_sc00459.1.g00360.1.sm.mkhc Zpz_sc00460.1.g00210.1.sm.mkhc Zpz_sc00461.1.g00090.1.am.mk Zpz_sc00461.1.g00160.1.sm.mkhc Zpz_sc00461.1.g00230.1.sm.mkhc Zpz_sc00461.1.g00240.1.am.mk Zpz_sc00465.1.g00100.1.am.mk Zpz_sc00465.1.g00110.1.am.mk Zpz_sc00465.1.g00140.1.sm.mkhc Zpz_sc00465.1.g00200.1.sm.mk Zpz_sc00465.1.g00210.1.sm.mkhc Zpz_sc00466.1.g00070.1.am.mk Zpz_sc00466.1.g00120.1.sm.mk Zpz_sc00466.1.g00130.1.sm.mk Zpz_sc00466.1.g00180.1.sm.mkhc Zpz_sc00466.1.g00240.1.am.mk Zpz_sc00467.1.g00060.1.am.mk Zpz_sc00468.1.g00120.1.sm.mk Zpz_sc00469.1.g00020.1.am.mk Zpz_sc00469.1.g00030.1.am.mk
Zpz_sc00470.1.g00110.1.sm.mkhc Zpz_sc00470.1.g00210.1.sm.mkhc Zpz_sc00470.1.g00220.1.am.mk Zpz_sc00470.1.g00300.1.am.mkhc Zpz_sc00471.1.g00020.1.sm.mkhc Zpz_sc00471.1.g00180.1.sm.mkhc Zpz_sc00471.1.g00260.1.am.mkhc Zpz_sc00471.1.g00310.1.am.mk Zpz_sc00471.1.g00360.1.am.mk Zpz_sc00471.1.g00370.1.sm.mkhc Zpz_sc00472.1.g00010.1.sm.mkhc Zpz_sc00472.1.g00180.1.sm.mkhc Zpz_sc00472.1.g00210.1.sm.mkhc Zpz_sc00472.1.g00220.1.am.mk Zpz_sc00472.1.g00410.1.sm.mk Zpz_sc00475.1.g00030.1.sm.mk Zpz_sc00475.1.g00120.1.sm.mkhc Zpz_sc00475.1.g00140.1.am.mk Zpz_sc00475.1.g00150.1.sm.mkhc Zpz_sc00475.1.g00170.1.sm.mk Zpz_sc00476.1.g00100.1.sm.mk Zpz_sc00476.1.g00130.1.sm.mk Zpz_sc00476.1.g00190.1.sm.mkhc Zpz_sc00476.1.g00230.1.sm.mkhc Zpz_sc00479.1.g00060.1.sm.mkhc
Zpz_sc00481.1.g00010.1.am.mk Zpz_sc00481.1.g00130.1.sm.mk Zpz_sc00482.1.g00040.1.sm.mkhc Zpz_sc00483.1.g00110.1.sm.mk Zpz_sc00483.1.g00160.1.sm.mk Zpz_sc00483.1.g00240.1.sm.mkhc Zpz_sc00483.1.g00410.1.sm.mkhc Zpz_sc00483.1.g00450.1.sm.mkhc Zpz_sc00484.1.g00090.1.am.mk Zpz_sc00484.1.g00110.1.sm.mk Zpz_sc00485.1.g00030.1.am.mk Zpz_sc00485.1.g00280.1.sm.mk Zpz_sc00485.1.g00290.1.sm.mk Zpz_sc00486.1.g00130.1.sm.mk Zpz_sc00488.1.g00050.1.sm.mk Zpz_sc00491.1.g00170.1.sm.mkhc Zpz_sc00491.1.g00210.1.am.mk Zpz_sc00491.1.g00300.1.sm.mkhc Zpz_sc00491.1.g00330.1.sm.mkhc Zpz_sc00491.1.g00350.1.sm.mk Zpz_sc00493.1.g00020.1.sm.mkhc Zpz_sc00493.1.g00050.1.am.mk Zpz_sc00495.1.g00210.1.am.mk Zpz_sc00495.1.g00220.1.sm.mkhc Zpz_sc00495.1.g00400.1.sm.mkhc
Zpz_sc00495.1.g00420.1.am.mk Zpz_sc00495.1.g00440.1.sm.mkhc Zpz_sc00495.1.g00490.1.sm.mkhc Zpz_sc00496.1.g00050.1.sm.mk Zpz_sc00496.1.g00060.1.sm.mk Zpz_sc00496.1.g00150.1.sm.mkhc Zpz_sc00496.1.g00190.1.am.mk Zpz_sc00496.1.g00220.1.sm.mkhc Zpz_sc00497.1.g00110.1.am.mk Zpz_sc00497.1.g00120.1.sm.mkhc Zpz_sc00497.1.g00230.1.sm.mkhc Zpz_sc00499.1.g00240.1.sm.mkhc Zpz_sc00499.1.g00250.1.am.mkhc Zpz_sc00499.1.g00260.1.am.mk Zpz_sc00501.1.g00100.1.sm.mkhc Zpz_sc00505.1.g00070.1.am.mk Zpz_sc00505.1.g00190.1.sm.mkhc Zpz_sc00506.1.g00080.1.am.mkhc Zpz_sc00506.1.g00140.1.sm.mkhc Zpz_sc00506.1.g00170.1.am.mk Zpz_sc00506.1.g00180.1.sm.mk Zpz_sc00508.1.g00020.1.sm.mk Zpz_sc00509.1.g00140.1.am.mk Zpz_sc00509.1.g00160.1.sm.mkhc Zpz_sc00509.1.g00260.1.sm.mkhc
Zpz_sc00510.1.g00090.1.am.mkhc Zpz_sc00511.1.g00190.1.am.mk Zpz_sc00511.1.g00250.1.am.mk Zpz_sc00514.1.g00100.1.sm.mk Zpz_sc00514.1.g00130.1.sm.mk Zpz_sc00515.1.g00130.1.am.mk Zpz_sc00516.1.g00050.1.am.mkhc Zpz_sc00516.1.g00080.1.sm.mkhc Zpz_sc00517.1.g00130.1.am.mk Zpz_sc00517.1.g00140.1.sm.mk Zpz_sc00518.1.g00060.1.sm.mkhc Zpz_sc00518.1.g00080.1.sm.mkhc Zpz_sc00518.1.g00290.1.sm.mkhc Zpz_sc00518.1.g00320.1.sm.mkhc Zpz_sc00521.1.g00120.1.am.mk Zpz_sc00521.1.g00130.1.sm.mk Zpz_sc00521.1.g00140.1.sm.mk Zpz_sc00521.1.g00250.1.am.mk Zpz_sc00521.1.g00260.1.am.mkhc Zpz_sc00521.1.g00280.1.sm.mkhc Zpz_sc00521.1.g00400.1.sm.mk Zpz_sc00522.1.g00030.1.sm.mkhc Zpz_sc00522.1.g00170.1.sm.mk Zpz_sc00522.1.g00240.1.sm.mk Zpz_sc00522.1.g00300.1.sm.mkhc
Zpz_sc00522.1.g00430.1.sm.mk Zpz_sc00523.1.g00140.1.am.mk Zpz_sc00523.1.g00290.1.sm.mkhc Zpz_sc00524.1.g00090.1.sm.mkhc Zpz_sc00524.1.g00140.1.am.mkhc Zpz_sc00524.1.g00160.1.sm.mk Zpz_sc00524.1.g00190.1.sm.mkhc Zpz_sc00524.1.g00220.1.am.mk Zpz_sc00525.1.g00020.1.sm.mkhc Zpz_sc00525.1.g00100.1.sm.mkhc Zpz_sc00526.1.g00030.1.sm.mkhc Zpz_sc00526.1.g00060.1.sm.mkhc Zpz_sc00526.1.g00140.1.am.mk Zpz_sc00526.1.g00150.1.sm.mkhc Zpz_sc00526.1.g00160.1.sm.mkhc Zpz_sc00526.1.g00170.1.am.mk Zpz_sc00526.1.g00240.1.am.mk Zpz_sc00526.1.g00250.1.am.mk Zpz_sc00526.1.g00310.1.am.mk Zpz_sc00527.1.g00100.1.am.mkhc Zpz_sc00527.1.g00170.1.sm.mkhc Zpz_sc00527.1.g00370.1.sm.mkhc Zpz_sc00528.1.g00020.1.am.mk Zpz_sc00528.1.g00150.1.sm.mk Zpz_sc00528.1.g00160.1.am.mk
Zpz_sc00529.1.g00120.1.am.mkhc Zpz_sc00529.1.g00190.1.sm.mkhc Zpz_sc00529.1.g00260.1.am.mk Zpz_sc00529.1.g00270.1.sm.mk Zpz_sc00529.1.g00280.1.am.mk Zpz_sc00529.1.g00290.1.sm.mkhc Zpz_sc00529.1.g00300.1.sm.mk Zpz_sc00529.1.g00390.1.sm.mkhc Zpz_sc00530.1.g00010.1.sm.mkhc Zpz_sc00530.1.g00180.1.sm.mk Zpz_sc00530.1.g00260.1.sm.mk Zpz_sc00530.1.g00270.1.am.mkhc Zpz_sc00530.1.g00310.1.sm.mkhc Zpz_sc00530.1.g00330.1.sm.mkhc Zpz_sc00531.1.g00220.1.sm.mkhc Zpz_sc00532.1.g00100.1.sm.mkhc Zpz_sc00532.1.g00170.1.am.mk Zpz_sc00532.1.g00220.1.am.mkhc Zpz_sc00532.1.g00400.1.sm.mk Zpz_sc00533.1.g00110.1.am.mk Zpz_sc00533.1.g00120.1.am.mk Zpz_sc00533.1.g00140.1.sm.mkhc Zpz_sc00533.1.g00240.1.sm.mkhc Zpz_sc00533.1.g00290.1.am.mk Zpz_sc00534.1.g00210.1.sm.mk
Zpz_sc00534.1.g00230.1.sm.mk Zpz_sc00535.1.g00030.1.sm.mkhc Zpz_sc00535.1.g00190.1.sm.mkhc Zpz_sc00535.1.g00350.1.sm.mk Zpz_sc00536.1.g00060.1.sm.mkhc Zpz_sc00537.1.g00140.1.sm.mkhc Zpz_sc00537.1.g00180.1.sm.mkhc Zpz_sc00537.1.g00200.1.am.mk Zpz_sc00537.1.g00220.1.am.mkhc Zpz_sc00538.1.g00110.1.sm.mk Zpz_sc00539.1.g00060.1.am.mk Zpz_sc00539.1.g00100.1.am.mk Zpz_sc00539.1.g00140.1.sm.mkhc Zpz_sc00539.1.g00290.1.am.mk Zpz_sc00539.1.g00350.1.am.mkhc Zpz_sc00541.1.g00100.1.sm.mkhc Zpz_sc00543.1.g00050.1.sm.mkhc Zpz_sc00543.1.g00130.1.am.mk Zpz_sc00544.1.g00060.1.sm.mkhc Zpz_sc00544.1.g00140.1.am.mk Zpz_sc00546.1.g00020.1.am.mk Zpz_sc00546.1.g00300.1.sm.mkhc Zpz_sc00546.1.g00310.1.sm.mk Zpz_sc00547.1.g00020.1.am.mk Zpz_sc00547.1.g00070.1.sm.mkhc
Zpz_sc00547.1.g00120.1.am.mk Zpz_sc00548.1.g00060.1.sm.mkhc Zpz_sc00549.1.g00110.1.am.mk Zpz_sc00550.1.g00050.1.sm.mkhc Zpz_sc00550.1.g00160.1.sm.mk Zpz_sc00550.1.g00200.1.sm.mkhc Zpz_sc00550.1.g00210.1.sm.mk Zpz_sc00550.1.g00220.1.am.mkhc Zpz_sc00550.1.g00370.1.sm.mk Zpz_sc00552.1.g00100.1.sm.mk Zpz_sc00552.1.g00110.1.sm.mkhc Zpz_sc00553.1.g00120.1.am.mk Zpz_sc00553.1.g00130.1.am.mk Zpz_sc00553.1.g00250.1.sm.mk Zpz_sc00554.1.g00070.1.am.mk Zpz_sc00554.1.g00100.1.am.mk Zpz_sc00555.1.g00090.1.sm.mkhc Zpz_sc00556.1.g00050.1.sm.mkhc Zpz_sc00556.1.g00170.1.sm.mk Zpz_sc00556.1.g00180.1.sm.mk Zpz_sc00556.1.g00190.1.sm.mkhc Zpz_sc00556.1.g00300.1.am.mk Zpz_sc00557.1.g00090.1.am.mk Zpz_sc00557.1.g00210.1.am.mk Zpz_sc00557.1.g00220.1.am.mk
Zpz_sc00558.1.g00060.1.sm.mkhc Zpz_sc00558.1.g00070.1.am.mk Zpz_sc00559.1.g00180.1.sm.mkhc Zpz_sc00559.1.g00190.1.sm.mkhc Zpz_sc00560.1.g00140.1.am.mk Zpz_sc00560.1.g00150.1.sm.mk Zpz_sc00561.1.g00020.1.am.mk Zpz_sc00562.1.g00030.1.sm.mk Zpz_sc00562.1.g00280.1.sm.mkhc Zpz_sc00563.1.g00060.1.am.mk Zpz_sc00563.1.g00170.1.am.mk Zpz_sc00563.1.g00180.1.sm.mkhc Zpz_sc00563.1.g00220.1.sm.mkhc Zpz_sc00564.1.g00120.1.am.mk Zpz_sc00564.1.g00170.1.es.mkhc Zpz_sc00565.1.g00140.1.am.mkhc Zpz_sc00565.1.g00190.1.sm.mkhc Zpz_sc00565.1.g00200.1.am.mk Zpz_sc00565.1.g00290.1.sm.mk Zpz_sc00565.1.g00350.1.am.mk Zpz_sc00567.1.g00140.1.sm.mkhc Zpz_sc00567.1.g00180.1.am.mk Zpz_sc00567.1.g00190.1.sm.mk Zpz_sc00569.1.g00060.1.am.mk Zpz_sc00569.1.g00350.1.am.mk
Zpz_sc00570.1.g00020.1.am.mkhc Zpz_sc00576.1.g00010.1.am.mk Zpz_sc00576.1.g00060.1.sm.mkhc Zpz_sc00576.1.g00130.1.am.mkhc Zpz_sc00576.1.g00270.1.am.mkhc Zpz_sc00578.1.g00020.1.sm.mk Zpz_sc00579.1.g00040.1.sm.mk Zpz_sc00579.1.g00140.1.sm.mkhc Zpz_sc00579.1.g00150.1.sm.mkhc Zpz_sc00579.1.g00300.1.am.mk Zpz_sc00579.1.g00340.1.am.mk Zpz_sc00580.1.g00100.1.sm.mkhc Zpz_sc00580.1.g00160.1.am.mkhc Zpz_sc00580.1.g00260.1.sm.mkhc Zpz_sc00580.1.g00270.1.sm.mk Zpz_sc00580.1.g00280.1.sm.mk Zpz_sc00581.1.g00180.1.sm.mkhc Zpz_sc00584.1.g00120.1.sm.mk Zpz_sc00585.1.g00210.1.am.mk Zpz_sc00585.1.g00270.1.sm.mkhc Zpz_sc00586.1.g00020.1.sm.mkhc Zpz_sc00586.1.g00060.1.sm.mkhc Zpz_sc00586.1.g00130.1.am.mk Zpz_sc00586.1.g00260.1.sm.mk Zpz_sc00586.1.g00270.1.am.mkhc
Zpz_sc00586.1.g00290.1.am.mk Zpz_sc00587.1.g00130.1.sm.mkhc Zpz_sc00588.1.g00010.1.am.mk Zpz_sc00588.1.g00130.1.am.mk Zpz_sc00588.1.g00160.1.sm.mkhc Zpz_sc00588.1.g00180.1.am.mk Zpz_sc00588.1.g00270.1.sm.mkhc Zpz_sc00588.1.g00400.1.sm.mk Zpz_sc00589.1.g00110.1.am.mkhc Zpz_sc00589.1.g00120.1.es.mkhc Zpz_sc00590.1.g00110.1.sm.mkhc Zpz_sc00591.1.g00020.1.sm.mkhc Zpz_sc00591.1.g00080.1.am.mk Zpz_sc00591.1.g00210.1.sm.mkhc Zpz_sc00592.1.g00010.1.am.mk Zpz_sc00592.1.g00140.1.am.mk Zpz_sc00592.1.g00150.1.sm.mkhc Zpz_sc00593.1.g00110.1.am.mk Zpz_sc00595.1.g00100.1.sm.mk Zpz_sc00595.1.g00320.1.am.mk Zpz_sc00595.1.g00330.1.sm.mk Zpz_sc00596.1.g00180.1.sm.mkhc Zpz_sc00596.1.g00280.1.sm.mk Zpz_sc00598.1.g00110.1.sm.mk Zpz_sc00598.1.g00250.1.sm.mkhc
Zpz_sc00598.1.g00260.1.sm.mk Zpz_sc00598.1.g00270.1.sm.mkhc Zpz_sc00602.1.g00020.1.sm.mkhc Zpz_sc00603.1.g00060.1.sm.mk Zpz_sc00603.1.g00110.1.am.mk Zpz_sc00604.1.g00010.1.sm.mk Zpz_sc00604.1.g00040.1.sm.mk Zpz_sc00606.1.g00230.1.sm.mkhc Zpz_sc00606.1.g00270.1.sm.mk Zpz_sc00607.1.g00090.1.sm.mkhc Zpz_sc00607.1.g00120.1.sm.mkhc Zpz_sc00607.1.g00330.1.es.mkhc Zpz_sc00608.1.g00020.1.sm.mkhc Zpz_sc00609.1.g00130.1.sm.mk Zpz_sc00609.1.g00260.1.sm.mkhc Zpz_sc00609.1.g00290.1.am.mk Zpz_sc00610.1.g00120.1.sm.mk Zpz_sc00614.1.g00250.1.am.mk Zpz_sc00615.1.g00200.1.sm.mk Zpz_sc00617.1.g00020.1.sm.mk Zpz_sc00617.1.g00030.1.am.mk Zpz_sc00619.1.g00030.1.sm.mkhc Zpz_sc00619.1.g00130.1.am.mk Zpz_sc00620.1.g00070.1.am.mk Zpz_sc00621.1.g00040.1.sm.mkhc
Zpz_sc00621.1.g00050.1.sm.mk Zpz_sc00621.1.g00160.1.am.mk Zpz_sc00621.1.g00170.1.sm.mk Zpz_sc00621.1.g00180.1.sm.mkhc Zpz_sc00621.1.g00190.1.sm.mkhc Zpz_sc00622.1.g00090.1.am.mk Zpz_sc00622.1.g00150.1.sm.mkhc Zpz_sc00623.1.g00120.1.es.mkhc Zpz_sc00623.1.g00150.1.am.mk Zpz_sc00625.1.g00050.1.sm.mk Zpz_sc00626.1.g00150.1.am.mk Zpz_sc00627.1.g00020.1.am.mk Zpz_sc00627.1.g00030.1.am.mk Zpz_sc00627.1.g00140.1.am.mk Zpz_sc00627.1.g00400.1.sm.mkhc Zpz_sc00628.1.g00120.1.sm.mk Zpz_sc00628.1.g00300.1.am.mk Zpz_sc00629.1.g00030.1.am.mk Zpz_sc00629.1.g00130.1.sm.mkhc Zpz_sc00631.1.g00250.1.sm.mkhc Zpz_sc00631.1.g00260.1.sm.mkhc Zpz_sc00631.1.g00270.1.es.mkhc Zpz_sc00631.1.g00300.1.sm.mkhc Zpz_sc00632.1.g00040.1.sm.mk Zpz_sc00632.1.g00170.1.am.mk
Zpz_sc00632.1.g00180.1.am.mk Zpz_sc00632.1.g00190.1.sm.mk Zpz_sc00633.1.g00230.1.sm.mk Zpz_sc00633.1.g00380.1.sm.mkhc Zpz_sc00634.1.g00120.1.sm.mkhc Zpz_sc00634.1.g00150.1.am.mkhc Zpz_sc00634.1.g00160.1.sm.mk Zpz_sc00635.1.g00050.1.am.mk Zpz_sc00635.1.g00120.1.sm.mk Zpz_sc00635.1.g00280.1.sm.mk Zpz_sc00636.1.g00010.1.sm.mkhc Zpz_sc00636.1.g00060.1.am.mk Zpz_sc00636.1.g00070.1.sm.mk Zpz_sc00636.1.g00090.1.sm.mk Zpz_sc00636.1.g00230.1.am.mkhc Zpz_sc00636.1.g00240.1.sm.mkhc Zpz_sc00636.1.g00250.1.sm.mkhc Zpz_sc00636.1.g00330.1.am.mk Zpz_sc00637.1.g00110.1.sm.mk Zpz_sc00638.1.g00050.1.sm.mk Zpz_sc00644.1.g00190.1.sm.mk Zpz_sc00644.1.g00200.1.am.mkhc Zpz_sc00644.1.g00270.1.am.mk Zpz_sc00645.1.g00130.1.am.mk Zpz_sc00645.1.g00150.1.am.mk
Zpz_sc00645.1.g00170.1.am.mk Zpz_sc00645.1.g00180.1.sm.mk Zpz_sc00645.1.g00290.1.sm.mk Zpz_sc00647.1.g00010.1.sm.mkhc Zpz_sc00647.1.g00090.1.am.mk Zpz_sc00647.1.g00110.1.am.mk Zpz_sc00647.1.g00150.1.am.mk Zpz_sc00648.1.g00120.1.am.mk Zpz_sc00650.1.g00080.1.am.mk Zpz_sc00650.1.g00100.1.sm.mk Zpz_sc00650.1.g00110.1.sm.mkhc Zpz_sc00650.1.g00170.1.sm.mkhc Zpz_sc00650.1.g00230.1.sm.mkhc Zpz_sc00650.1.g00260.1.sm.mkhc Zpz_sc00650.1.g00270.1.sm.mk Zpz_sc00650.1.g00320.1.am.mk Zpz_sc00650.1.g00330.1.am.mk Zpz_sc00652.1.g00300.1.am.mk Zpz_sc00652.1.g00310.1.sm.mkhc Zpz_sc00654.1.g00060.1.sm.mkhc Zpz_sc00656.1.g00050.1.sm.mk Zpz_sc00657.1.g00290.1.am.mk Zpz_sc00658.1.g00190.1.am.mk Zpz_sc00659.1.g00240.1.sm.mkhc Zpz_sc00659.1.g00330.1.am.mk
Zpz_sc00660.1.g00080.1.am.mk Zpz_sc00661.1.g00050.1.sm.mk Zpz_sc00661.1.g00240.1.sm.mk Zpz_sc00661.1.g00310.1.am.mk Zpz_sc00661.1.g00320.1.sm.mk Zpz_sc00661.1.g00360.1.sm.mkhc Zpz_sc00663.1.g00230.1.sm.mk Zpz_sc00663.1.g00240.1.sm.mkhc Zpz_sc00665.1.g00020.1.sm.mkhc Zpz_sc00665.1.g00080.1.am.mkhc Zpz_sc00665.1.g00190.1.sm.mk Zpz_sc00665.1.g00290.1.sm.mkhc Zpz_sc00666.1.g00130.1.am.mkhc Zpz_sc00668.1.g00090.1.sm.mkhc Zpz_sc00668.1.g00100.1.sm.mkhc Zpz_sc00668.1.g00110.1.sm.mkhc Zpz_sc00669.1.g00030.1.sm.mkhc Zpz_sc00669.1.g00050.1.es.mkhc Zpz_sc00670.1.g00050.1.sm.mkhc Zpz_sc00670.1.g00130.1.sm.mkhc Zpz_sc00670.1.g00240.1.sm.mkhc Zpz_sc00670.1.g00260.1.sm.mkhc Zpz_sc00671.1.g00030.1.am.mk Zpz_sc00671.1.g00070.1.sm.mk Zpz_sc00671.1.g00220.1.am.mk
Zpz_sc00671.1.g00260.1.sm.mk Zpz_sc00673.1.g00110.1.sm.mkhc Zpz_sc00676.1.g00030.1.sm.mk Zpz_sc00677.1.g00130.1.sm.mk Zpz_sc00680.1.g00160.1.sm.mkhc Zpz_sc00683.1.g00020.1.sm.mkhc Zpz_sc00684.1.g00090.1.sm.mkhc Zpz_sc00686.1.g00220.1.sm.mkhc Zpz_sc00686.1.g00330.1.sm.mk Zpz_sc00687.1.g00230.1.am.mkhc Zpz_sc00687.1.g00310.1.sm.mk Zpz_sc00687.1.g00330.1.sm.mkhc Zpz_sc00688.1.g00130.1.sm.mkhc Zpz_sc00688.1.g00160.1.sm.mkhc Zpz_sc00688.1.g00170.1.sm.mkhc Zpz_sc00690.1.g00200.1.sm.mkhc Zpz_sc00691.1.g00100.1.sm.mkhc Zpz_sc00691.1.g00150.1.am.mk Zpz_sc00691.1.g00180.1.am.mkhc Zpz_sc00692.1.g00030.1.am.mkhc Zpz_sc00692.1.g00040.1.sm.mkhc Zpz_sc00694.1.g00110.1.sm.mkhc Zpz_sc00695.1.g00060.1.am.mk Zpz_sc00695.1.g00100.1.sm.mkhc Zpz_sc00695.1.g00200.1.sm.mk
Zpz_sc00695.1.g00260.1.am.mk Zpz_sc00695.1.g00320.1.sm.mkhc Zpz_sc00696.1.g00010.1.am.mk Zpz_sc00697.1.g00020.1.sm.mk Zpz_sc00697.1.g00110.1.am.mk Zpz_sc00697.1.g00120.1.sm.mkhc Zpz_sc00697.1.g00170.1.sm.mkhc Zpz_sc00697.1.g00240.1.sm.mkhc Zpz_sc00697.1.g00420.1.sm.mkhc Zpz_sc00698.1.g00080.1.sm.mkhc Zpz_sc00699.1.g00030.1.am.mkhc Zpz_sc00699.1.g00040.1.am.mk Zpz_sc00699.1.g00050.1.am.mk Zpz_sc00699.1.g00060.1.sm.mk Zpz_sc00699.1.g00140.1.am.mk Zpz_sc00699.1.g00360.1.sm.mkhc Zpz_sc00699.1.g00370.1.sm.mk Zpz_sc00699.1.g00390.1.am.mkhc Zpz_sc00700.1.g00110.1.am.mk Zpz_sc00700.1.g00120.1.am.mk Zpz_sc00700.1.g00240.1.sm.mkhc Zpz_sc00702.1.g00060.1.am.mk Zpz_sc00702.1.g00090.1.sm.mkhc Zpz_sc00702.1.g00100.1.am.mk Zpz_sc00703.1.g00100.1.am.mk
Zpz_sc00703.1.g00110.1.sm.mkhc Zpz_sc00703.1.g00120.1.sm.mk Zpz_sc00703.1.g00180.1.sm.mkhc Zpz_sc00703.1.g00210.1.am.mk Zpz_sc00706.1.g00010.1.am.mk Zpz_sc00706.1.g00120.1.sm.mk Zpz_sc00707.1.g00080.1.sm.mk Zpz_sc00707.1.g00240.1.am.mk Zpz_sc00708.1.g00020.1.sm.mkhc Zpz_sc00708.1.g00100.1.sm.mkhc Zpz_sc00709.1.g00010.1.sm.mkhc Zpz_sc00709.1.g00050.1.am.mk Zpz_sc00709.1.g00110.1.am.mk Zpz_sc00712.1.g00010.1.am.mk Zpz_sc00712.1.g00220.1.sm.mkhc Zpz_sc00712.1.g00230.1.sm.mkhc Zpz_sc00712.1.g00280.1.sm.mk Zpz_sc00712.1.g00290.1.sm.mkhc Zpz_sc00713.1.g00110.1.am.mk Zpz_sc00713.1.g00120.1.sm.mkhc Zpz_sc00713.1.g00220.1.am.mk Zpz_sc00713.1.g00230.1.am.mk Zpz_sc00713.1.g00260.1.am.mk Zpz_sc00713.1.g00270.1.am.mk Zpz_sc00714.1.g00010.1.am.mkhc
Zpz_sc00714.1.g00190.1.am.mkhc Zpz_sc00714.1.g00250.1.sm.mkhc Zpz_sc00716.1.g00030.1.am.mkhc Zpz_sc00716.1.g00040.1.sm.mk Zpz_sc00716.1.g00050.1.sm.mkhc Zpz_sc00717.1.g00060.1.sm.mkhc Zpz_sc00717.1.g00080.1.sm.mkhc Zpz_sc00717.1.g00190.1.am.mk Zpz_sc00717.1.g00200.1.sm.mkhc Zpz_sc00717.1.g00210.1.sm.mk Zpz_sc00717.1.g00250.1.sm.mk Zpz_sc00717.1.g00310.1.am.mk Zpz_sc00720.1.g00020.1.am.mkhc Zpz_sc00721.1.g00140.1.sm.mkhc Zpz_sc00721.1.g00160.1.sm.mk Zpz_sc00721.1.g00170.1.am.mk Zpz_sc00721.1.g00270.1.sm.mkhc Zpz_sc00721.1.g00300.1.sm.mk Zpz_sc00722.1.g00090.1.sm.mkhc Zpz_sc00723.1.g00080.1.sm.mk Zpz_sc00724.1.g00040.1.am.mk Zpz_sc00724.1.g00050.1.sm.mkhc Zpz_sc00724.1.g00140.1.sm.mkhc Zpz_sc00725.1.g00120.1.sm.mkhc Zpz_sc00725.1.g00270.1.am.mkhc
Zpz_sc00725.1.g00280.1.sm.mkhc Zpz_sc00727.1.g00050.1.sm.mk Zpz_sc00727.1.g00140.1.am.mk Zpz_sc00727.1.g00180.1.sm.mkhc Zpz_sc00727.1.g00200.1.sm.mkhc Zpz_sc00730.1.g00120.1.sm.mkhc Zpz_sc00730.1.g00140.1.sm.mkhc Zpz_sc00730.1.g00270.1.am.mk Zpz_sc00732.1.g00140.1.sm.mkhc Zpz_sc00733.1.g00020.1.am.mk Zpz_sc00733.1.g00210.1.am.mk Zpz_sc00733.1.g00230.1.am.mk Zpz_sc00733.1.g00280.1.am.mk Zpz_sc00734.1.g00030.1.am.mk Zpz_sc00734.1.g00120.1.sm.mkhc Zpz_sc00735.1.g00150.1.am.mk Zpz_sc00735.1.g00220.1.sm.mk Zpz_sc00735.1.g00230.1.sm.mkhc Zpz_sc00736.1.g00040.1.sm.mkhc Zpz_sc00738.1.g00020.1.sm.mkhc Zpz_sc00738.1.g00100.1.sm.mkhc Zpz_sc00738.1.g00190.1.am.mk Zpz_sc00744.1.g00120.1.sm.mkhc Zpz_sc00744.1.g00140.1.sm.mk Zpz_sc00744.1.g00150.1.am.mk
Zpz_sc00745.1.g00230.1.sm.mkhc Zpz_sc00745.1.g00250.1.sm.mkhc Zpz_sc00746.1.g00030.1.am.mk Zpz_sc00746.1.g00070.1.sm.mkhc Zpz_sc00750.1.g00030.1.sm.mkhc Zpz_sc00752.1.g00060.1.sm.mkhc Zpz_sc00756.1.g00030.1.am.mk Zpz_sc00759.1.g00120.1.sm.mkhc Zpz_sc00760.1.g00110.1.sm.mkhc Zpz_sc00760.1.g00170.1.sm.mk Zpz_sc00760.1.g00230.1.sm.mk Zpz_sc00760.1.g00240.1.sm.mkhc Zpz_sc00763.1.g00070.1.sm.mkhc Zpz_sc00763.1.g00100.1.sm.mkhc Zpz_sc00764.1.g00040.1.sm.mkhc Zpz_sc00764.1.g00090.1.sm.mkhc Zpz_sc00764.1.g00100.1.sm.mk Zpz_sc00764.1.g00110.1.sm.mk Zpz_sc00764.1.g00120.1.am.mk Zpz_sc00764.1.g00190.1.am.mk Zpz_sc00764.1.g00300.1.am.mk Zpz_sc00768.1.g00010.1.am.mk Zpz_sc00772.1.g00210.1.sm.mkhc Zpz_sc00773.1.g00150.1.sm.mkhc Zpz_sc00777.1.g00040.1.sm.mkhc
Zpz_sc00777.1.g00150.1.am.mk Zpz_sc00778.1.g00010.1.am.mk Zpz_sc00778.1.g00140.1.sm.mkhc Zpz_sc00779.1.g00080.1.sm.mk Zpz_sc00779.1.g00090.1.am.mkhc Zpz_sc00780.1.g00030.1.am.mk Zpz_sc00780.1.g00060.1.sm.mk Zpz_sc00780.1.g00100.1.sm.mkhc Zpz_sc00780.1.g00120.1.sm.mkhc Zpz_sc00780.1.g00130.1.sm.mkhc Zpz_sc00780.1.g00190.1.sm.mk Zpz_sc00780.1.g00210.1.am.mk Zpz_sc00780.1.g00350.1.am.mk Zpz_sc00782.1.g00050.1.sm.mk Zpz_sc00782.1.g00060.1.sm.mkhc Zpz_sc00782.1.g00140.1.sm.mkhc Zpz_sc00782.1.g00200.1.am.mk Zpz_sc00782.1.g00220.1.am.mk Zpz_sc00782.1.g00290.1.sm.mk Zpz_sc00783.1.g00020.1.am.mk Zpz_sc00783.1.g00200.1.sm.mk Zpz_sc00784.1.g00130.1.sm.mkhc Zpz_sc00785.1.g00200.1.sm.mkhc Zpz_sc00785.1.g00210.1.am.mk Zpz_sc00787.1.g00060.1.es.mkhc
Zpz_sc00787.1.g00070.1.am.mkhc Zpz_sc00789.1.g00010.1.am.mk Zpz_sc00791.1.g00120.1.sm.mk Zpz_sc00792.1.g00020.1.am.mk Zpz_sc00792.1.g00040.1.sm.mk Zpz_sc00792.1.g00050.1.am.mk Zpz_sc00792.1.g00060.1.sm.mk Zpz_sc00792.1.g00230.1.am.mkhc Zpz_sc00793.1.g00010.1.am.mk Zpz_sc00793.1.g00030.1.am.mk Zpz_sc00793.1.g00140.1.sm.mk Zpz_sc00793.1.g00170.1.sm.mkhc Zpz_sc00793.1.g00220.1.am.mk Zpz_sc00794.1.g00020.1.am.mk Zpz_sc00794.1.g00060.1.sm.mkhc Zpz_sc00794.1.g00070.1.am.mkhc Zpz_sc00794.1.g00100.1.sm.mkhc Zpz_sc00794.1.g00110.1.am.mk Zpz_sc00794.1.g00240.1.sm.mkhc Zpz_sc00795.1.g00010.1.sm.mk Zpz_sc00796.1.g00130.1.sm.mkhc Zpz_sc00797.1.g00080.1.sm.mk Zpz_sc00797.1.g00200.1.sm.mkhc Zpz_sc00798.1.g00140.1.am.mk Zpz_sc00798.1.g00210.1.am.mk
Zpz_sc00798.1.g00240.1.sm.mk Zpz_sc00800.1.g00010.1.am.mkhc Zpz_sc00801.1.g00060.1.am.mk Zpz_sc00801.1.g00170.1.sm.mkhc Zpz_sc00802.1.g00220.1.am.mk Zpz_sc00803.1.g00180.1.sm.mkhc Zpz_sc00804.1.g00040.1.sm.mkhc Zpz_sc00804.1.g00120.1.sm.mk Zpz_sc00804.1.g00180.1.sm.mkhc Zpz_sc00808.1.g00080.1.am.mk Zpz_sc00809.1.g00050.1.sm.mkhc Zpz_sc00809.1.g00080.1.sm.mkhc Zpz_sc00809.1.g00110.1.am.mk Zpz_sc00809.1.g00120.1.sm.mkhc Zpz_sc00811.1.g00150.1.sm.mk Zpz_sc00811.1.g00350.1.sm.mkhc Zpz_sc00811.1.g00360.1.sm.mkhc Zpz_sc00812.1.g00090.1.sm.mkhc Zpz_sc00814.1.g00070.1.sm.mkhc Zpz_sc00814.1.g00130.1.sm.mkhc Zpz_sc00814.1.g00160.1.am.mkhc Zpz_sc00816.1.g00060.1.am.mk Zpz_sc00816.1.g00070.1.sm.mk Zpz_sc00817.1.g00100.1.sm.mkhc Zpz_sc00817.1.g00200.1.sm.mkhc
Zpz_sc00817.1.g00250.1.sm.mkhc Zpz_sc00817.1.g00260.1.am.mk Zpz_sc00817.1.g00270.1.am.mk Zpz_sc00817.1.g00290.1.am.mk Zpz_sc00818.1.g00180.1.am.mk Zpz_sc00819.1.g00090.1.sm.mkhc Zpz_sc00820.1.g00180.1.sm.mkhc Zpz_sc00821.1.g00060.1.am.mkhc Zpz_sc00822.1.g00040.1.sm.mkhc Zpz_sc00823.1.g00090.1.am.mk Zpz_sc00823.1.g00140.1.sm.mk Zpz_sc00829.1.g00130.1.sm.mkhc Zpz_sc00829.1.g00150.1.sm.mkhc Zpz_sc00830.1.g00080.1.sm.mkhc Zpz_sc00830.1.g00090.1.am.mk Zpz_sc00831.1.g00060.1.sm.mkhc Zpz_sc00831.1.g00170.1.sm.mk Zpz_sc00831.1.g00200.1.am.mk Zpz_sc00831.1.g00220.1.am.mk Zpz_sc00834.1.g00030.1.sm.mk Zpz_sc00834.1.g00090.1.sm.mk Zpz_sc00834.1.g00170.1.am.mkhc Zpz_sc00835.1.g00060.1.sm.mkhc Zpz_sc00835.1.g00270.1.am.mk Zpz_sc00835.1.g00280.1.am.mk
